Protein neddylation in Saccharomyces kudriavzevii IFO 1802

Class: Protein modification. Proteins placed by automatic annotation (unreviewed entries).

Other members. Genes: YPR066W (SKUD_150902, J6EEF8), YPL003W (SKUD_177704, J6EEK6)
